Lipoprotein biosynthesis (diacylglyceryl transfer) in Actinomadura soli

Class: Protein modification. Proteins placed by automatic annotation (unreviewed entries).

Member: phosphatidylglycerol--prolipoprotein diacylglyceryl transferase (EC 2.5.1.145). Genes: lgt (ETD83_28585, A0A5C4J4W7)
  L-cysteinyl-[prolipoprotein] + a 1,2-diacyl-sn-glycero-3-phospho-(1'-sn-glycerol) = an S-1,2-diacyl-sn-glyceryl-L-cysteinyl-[prolipoprotein] + sn-glycerol 1-phosphate + H(+) [RHEA:56712]
